L-arginine degradation via AST pathway in Rahnella sikkimica

Class: Amino-acid degradation. Proteins placed by automatic annotation (unreviewed entries).

Sub-pathway: L-glutamate and succinate from L-arginine
Step 1 of 5: arginine N-succinyltransferase (EC 2.3.1.109). Genes: astA (BV494_03380, A0A2L1UM73)
  succinyl-CoA + L-arginine = N(2)-succinyl-L-arginine + CoA + H(+) [RHEA:15185]
Step 2 of 5: N-succinylarginine dihydrolase (EC 3.5.3.23). Genes: astB (BV494_03390, A0A2L1UM76)
  N(2)-succinyl-L-arginine + 2 H2O + 2 H(+) = N(2)-succinyl-L-ornithine + 2 NH4(+) + CO2 [RHEA:19533]
Step 4 of 5: succinylglutamate-semialdehyde dehydrogenase (EC 1.2.1.71). Genes: astD (BV494_03385, A0A2L1UM72)
  N-succinyl-L-glutamate 5-semialdehyde + NAD(+) + H2O = N-succinyl-L-glutamate + NADH + 2 H(+) [RHEA:10812]
Step 5 of 5: succinylglutamate desuccinylase (EC 3.5.1.96). Genes: astE (BV494_03395, A0A2L1UMH7)
  N-succinyl-L-glutamate + H2O = L-glutamate + succinate [RHEA:15169]
